L-valine biosynthesis in Streptococcus viridans

Class: Amino-acid biosynthesis. Proteins placed by automatic annotation (unreviewed entries).

Sub-pathway: L-valine from pyruvate
Step 1 of 4: acetolactate synthase (EC 2.2.1.6). Genes: ilvH (NCTC3166_00412, A0A3S4M220), ilvB (NCTC3166_00411, A0A447Z2U1)
  2 pyruvate + H(+) = (2S)-2-acetolactate + CO2 [RHEA:25249]
Step 2 of 4: ketol-acid reductoisomerase (NADP(+)) (EC 1.1.1.86); ketol-acid reductoisomerase [NAD(P)(+)] (EC 1.1.1.383). Genes: ilvC (NCTC3166_00413, A0A447Z2R3)
  (2R)-2,3-dihydroxy-3-methylbutanoate + NADP(+) = (2S)-2-acetolactate + NADPH + H(+) [RHEA:22068]
  (2R,3R)-2,3-dihydroxy-3-methylpentanoate + NADP(+) = (S)-2-ethyl-2-hydroxy-3-oxobutanoate + NADPH + H(+) [RHEA:13493]
Step 3 of 4: dihydroxy-acid dehydratase (EC 4.2.1.9). Genes: ilvD (NCTC3166_00108, A0A447Z244)
  (2R)-2,3-dihydroxy-3-methylbutanoate = 3-methyl-2-oxobutanoate + H2O [RHEA:24809]
  (2R,3R)-2,3-dihydroxy-3-methylpentanoate = (S)-3-methyl-2-oxopentanoate + H2O [RHEA:27694]
Step 4 of 4: branched-chain-amino-acid transaminase (EC 2.6.1.42). Genes: ilvE (NCTC3166_00981, A0A3S5DZ58)
  L-isoleucine + 2-oxoglutarate = (S)-3-methyl-2-oxopentanoate + L-glutamate [RHEA:24801]
  L-valine + 2-oxoglutarate = 3-methyl-2-oxobutanoate + L-glutamate [RHEA:24813]
  L-leucine + 2-oxoglutarate = 4-methyl-2-oxopentanoate + L-glutamate [RHEA:18321]
